Elastic fibre formation

Organism: Danio rerio
Source: Reactome R-DRE-1566948; GO: extracellular matrix organization (GO:0030198)

Inferred computationally, by protein orthology, from the curated human pathway; names of forms and residue numbers follow that pathway's proteins.

References, PMID: 14962672, 3805787, 16261592, 1689758, 14648756, 4847581, 17158461, 8617364, 18547105, 18363569, 8226106, 8397814, 19037100, 11723132, 12807887, 11726670, 8120105, 12124775, 8458869, 15790312, 12082143, 17498549, 14597767, 12837131, 20527981, 16909208, 11805835, 17669641, 12598898, 8617764, 1348714, 15837523, 15148686, 14701737, 17098192, 10636927, 11461921, 11805834, 9431995, 10419484, 7086186, 22921888

Part of: Extracellular matrix organization
Sub-pathways:
- Molecules associated with elastic fibres

Steps in order:

1. Fibrillin C-terminal processing
Reaction: fbn3(28-2871) -> fbn3(45-2731) + fbn3(2732-2871)
Takes place in: extracellular region
Catalyst: FURIN [plasma membrane], serine-type endopeptidase activity (EC 3.4.21.-)
References, PMID: 10085138, 10593987, 10198291, 10547375, 14523997
Followed by: step 2

2. Fibrillin microfibril assembly
Reaction: fbn3(45-2731) -> Fibrillin 1,2,(3)
Takes place in: extracellular region
Where:
  Fibrillin 1,2,(3) = any of Fibrillin-1, Fibrillin-2, Fibrillin-3
References, PMID: 10359653, 11461921, 10636927, 12082143, 10936461, 10504303, 8617764, 18363569, 18448684
Followed by: step 4, step 3

3. MFAP2, MFAP5 bind microfibrils
Reaction: Fibrillin 1,2,(3) + MFAP2, MFAP5 -> Fibrilins:MFAP2,MFAP5
Takes place in: extracellular region
Where:
  MFAP2, MFAP5 = any of MFAP2, Homologues of MFAP5
  Homologues of MFAP5 = any of MFAP5, mfap2
  Fibrilins:MFAP2,MFAP5 = complex of Fibrillin 1,2,(3), MFAP2, MFAP5
References, PMID: 9671438, 11481325, 10793130, 18625713, 2647740

4. Fibrillin-1 binds integrins
Reaction: Fibrilin-binding integrins [plasma membrane] + Fibrillin-1 [extracellular region] -> Fibrilin-1:Fibrilin-binding integrins [plasma membrane]
Where:
  Fibrilin-binding integrins = any of Integrin alphaVbeta3, Integrin alphaVbeta6, Integrin alpha5beta1
  Integrin alphaVbeta3 = complex of itgb3b(27-788), ITGAV(31-1048)
  Integrin alphaVbeta6 = complex of ITGAV(31-1048), ITGB6
  Integrin alpha5beta1 = complex of ITGA5(42-894), itgb1a
  Fibrilin-1:Fibrilin-binding integrins = complex of Fibrilin-binding integrins, Fibrillin-1
References, PMID: 12807887, 8617364, 18363569

Participating genes (sub-pathways included) (28): A0A0G2KQ62, A0A0R4IC48, E9QCC4, F1QD07, F1QK08, F1QQ43, F1RCR3, F1RD89, bmp10, bmp2b, bmp4, efemp2a, fbln5, g6fl, itga5, itgav, itgb1a, itgb3b, itgb5, itgb6, ltbp3, mfap2, mfap4.1, mfap4.2, tgfb1a, tgfb2, tgfb3, vtnb